One subsystem of AGORA2 Corynebacterium glucuronolyticum ATCC 51866, a genome-scale metabolic model of Corynebacterium glucuronolyticum ATCC 51866, version 2.01: 442 reactions and 111 genes (part 3 of 3).

288. Transport of Ammonium ion, EC 3.2.1.18
   Ammonium [extracellular space] <-> Ammonium [cytosol]

289. NMN permease
   NMN [extracellular space] -> NMN [cytosol]
   Genes: 548478.3.2517_8.peg

290. Glucuronate transport in via proton symport Nisoldipine (M5) Glucuronide
   H+ [extracellular space] + Nisoldipine (M5) Glucuronide [extracellular space] -> H+ [cytosol] + Nisoldipine (M5) Glucuronide [cytosol]

291. beta-glucuronidase reaction product export Nisoldipine (M5)
   Nisoldipine (M5) [cytosol] -> Nisoldipine (M5) [extracellular space]

292. Glucuronate transport in via proton symport Norverapamil Glucuronide
   H+ [extracellular space] + Norverapamil Glucuronide [extracellular space] -> H+ [cytosol] + Norverapamil Glucuronide [cytosol]

293. beta-glucuronidase reaction product export Norverapamil
   Norverapamil [cytosol] -> Norverapamil [extracellular space]

294. Glucuronate transport in via proton symport N-Hydroxylated Phenacetin Glucuronide
   N-Hydroxylated Phenacetin Glucuronide [extracellular space] + H+ [extracellular space] -> N-Hydroxylated Phenacetin Glucuronide [cytosol] + H+ [cytosol]

295. beta-glucuronidase reaction product export N-Hydroxylated Phenacetin
   N-Hydroxylated Phenacetin [cytosol] -> N-Hydroxylated Phenacetin [extracellular space]

296. O2 transport in via diffusion
   O2 [extracellular space] -> O2 [cytosol]

297. Glucuronate transport in via proton symport O-Desmethylepigalantamine Glucuronide
   H+ [extracellular space] + O-Desmethylepigalantamine Glucuronide [extracellular space] -> H+ [cytosol] + O-Desmethylepigalantamine Glucuronide [cytosol]

298. beta-glucuronidase reaction product export O-Desmethylepigalantamine
   O-Desmethylepigalantamine [cytosol] -> O-Desmethylepigalantamine [extracellular space]

299. Glucuronate transport in via proton symport O-Desmethylgalantamine Glucuronide
   H+ [extracellular space] + O-Desmethylgalantamine Glucuronide [extracellular space] -> H+ [cytosol] + O-Desmethylgalantamine Glucuronide [cytosol]

300. beta-glucuronidase reaction product export O-Desmethylgalantamine
   O-Desmethylgalantamine [cytosol] -> O-Desmethylgalantamine [extracellular space]

301. Glucuronate transport in via proton symport Etravarine Monohydroxylated Glucuronide (M7)
   H+ [extracellular space] + Etravarine Monohydroxylated Glucuronide (M7) [extracellular space] -> H+ [cytosol] + Etravarine Monohydroxylated Glucuronide (M7) [cytosol]

302. beta-glucuronidase reaction product export Etravarine Monohydroxylated (M1  M2  M3)
   Etravarine Monohydroxylated (M1, M2, M3) [cytosol] -> Etravarine Monohydroxylated (M1, M2, M3) [extracellular space]

303. Glucuronate transport in via proton symport Phenobarbital O-Glucuronide
   H+ [extracellular space] + Phenobarbital O-Glucuronide [extracellular space] -> H+ [cytosol] + Phenobarbital O-Glucuronide [cytosol]

304. beta-glucuronidase reaction product export P-Hydroxyphenobarbital
   P-Hydroxyphenobarbital [cytosol] -> P-Hydroxyphenobarbital [extracellular space]

305. Lead (Pb+2) ABC transporter
   ATP [cytosol] + H2O [cytosol] + Lead [cytosol] -> ADP [cytosol] + H+ [cytosol] + Lead [extracellular space] + phosphate [cytosol]
   Genes: HMPREF0293_RS10120 or HMPREF0293_RS00500 or HMPREF0293_RS10845

306. L-phenylalanine reversible transport via proton symport
   H+ [extracellular space] + L-phenylalanine [extracellular space] <-> H+ [cytosol] + L-phenylalanine [cytosol]
   Genes: 548478.3.509_26.peg

307. Glucuronate transport in via proton symport 3-(3-Hydroxyphenyl)Propionate Glucuronide
   H+ [extracellular space] + 3-(3-Hydroxyphenyl)Propionate Glucuronide [extracellular space] -> H+ [cytosol] + 3-(3-Hydroxyphenyl)Propionate Glucuronide [cytosol]

308. beta-glucuronidase reaction product export 3-(3-hydroxyphenyl)propionate
   p-hydroxyphenylpropionic acid [cytosol] -> p-hydroxyphenylpropionic acid [extracellular space]

309. Glucuronate transport in via proton symport Phenacetin Glucuronide
   H+ [extracellular space] + Phenacetin Glucuronide [extracellular space] -> H+ [cytosol] + Phenacetin Glucuronide [cytosol]

310. pimelate transport via diffusion, reversible
   Pimelate [extracellular space] <-> Pimelate [cytosol]

311. phosphate transport via ABC system, EC 3.6.3.27
   ATP [cytosol] + H2O [cytosol] + phosphate [extracellular space] -> ADP [cytosol] + H+ [cytosol] + 2 phosphate [cytosol]
   Genes: HMPREF0293_RS03300 and HMPREF0293_RS03295 and HMPREF0293_RS03285 and HMPREF0293_RS03290

312. Transport of Orthophosphate, EC 3.2.1.18
   H+ [extracellular space] + phosphate [extracellular space] <-> H+ [cytosol] + phosphate [cytosol]
   Genes: HMPREF0293_RS02175 or HMPREF0293_RS01045

313. Pantothenate sodium symporter
   Sodium [extracellular space] + (R)-Pantothenate [extracellular space] -> Sodium [cytosol] + (R)-Pantothenate [cytosol]
   Genes: 548478.3.2246.peg

314. Diphosphate exporter
   Diphosphate [cytosol] -> Diphosphate [extracellular space]
   Genes: HMPREF0293_RS01045 or HMPREF0293_RS02175

315. Glucuronate transport in via proton symport Probenecid Acyl Beta-D-Glucuronide
   H+ [extracellular space] + Probenecid Acyl Beta-D-Glucuronide [extracellular space] -> H+ [cytosol] + Probenecid Acyl Beta-D-Glucuronide [cytosol]

316. beta-glucuronidase reaction product export Probenecid
   Probenecid [cytosol] -> Probenecid [extracellular space]

317. Glucuronate transport in via proton symport Prontosil Glucuronide
   H+ [extracellular space] + Prontosil Glucuronide [extracellular space] -> H+ [cytosol] + Prontosil Glucuronide [cytosol]

318. beta-glucuronidase reaction product export Prontosil
   Prontosil [cytosol] -> Prontosil [extracellular space]

319. Glucuronate transport in via proton symport Propranolol Glucuronide
   H+ [extracellular space] + Propranolol Glucuronide [extracellular space] -> H+ [cytosol] + Propranolol Glucuronide [cytosol]

320. beta-glucuronidase reaction product export Propranolol
   Propranolol [cytosol] -> Propranolol [extracellular space]

321. proline transporter
   Sodium [extracellular space] + L-proline [extracellular space] <-> Sodium [cytosol] + L-proline [cytosol]
   Genes: HMPREF0293_RS11110

322. Glucuronate transport in via proton symport Paroxetine Mii Glucuronide
   H+ [extracellular space] + Paroxetine Mii Glucuronide [extracellular space] -> H+ [cytosol] + Paroxetine Mii Glucuronide [cytosol]

323. beta-glucuronidase reaction product export Paroxetine Mii
   Paroxetine Mii [cytosol] -> Paroxetine Mii [extracellular space]

324. Glucuronate transport in via proton symport Paroxetine Mi Glucuronide
   H+ [extracellular space] + Paroxetine Mi Glucuronide [extracellular space] -> H+ [cytosol] + Paroxetine Mi Glucuronide [cytosol]

325. beta-glucuronidase reaction product export Paroxetine Mi
   Paroxetine Mi [cytosol] -> Paroxetine Mi [extracellular space]

326. Putrescine-ABC transport, EC 3.6.3.31
   ATP [cytosol] + H2O [cytosol] + Putrescine [extracellular space] -> ADP [cytosol] + H+ [cytosol] + phosphate [cytosol] + Putrescine [cytosol]
   Genes: HMPREF0293_RS08135 and unknown genes

327. Glucuronate transport in via proton symport pitavastatin-glucuronide
   H+ [extracellular space] + pitavastatin-glucuronide [extracellular space] -> H+ [cytosol] + pitavastatin-glucuronide [cytosol]

328. beta-glucuronidase reaction product export pitavastatin
   pitavastatin [cytosol] -> pitavastatin [extracellular space]

329. Glucuronate transport in via proton symport pravastatin glucuronide
   H+ [extracellular space] + pravastatin glucuronide [extracellular space] -> H+ [cytosol] + pravastatin glucuronide [cytosol]

330. beta-glucuronidase reaction product export pravastatin
   pravastatin [cytosol] -> pravastatin [extracellular space]

331. Glucuronate transport in via proton symport Lactam N-Glucuronide Of R406
   H+ [extracellular space] + Lactam N-Glucuronide Of R406 [extracellular space] -> H+ [cytosol] + Lactam N-Glucuronide Of R406 [cytosol]

332. beta-glucuronidase reaction product export R406
   R406 [cytosol] -> R406 [extracellular space]

333. Glucuronate transport in via proton symport Glucuronide R529
   H+ [extracellular space] + Glucuronide R529 [extracellular space] -> H+ [cytosol] + Glucuronide R529 [cytosol]

334. beta-glucuronidase reaction product export R529
   R529 [cytosol] -> R529 [extracellular space]

335. beta-glucuronidase reaction product export regorafenib
   Regorafenib [cytosol] -> Regorafenib [extracellular space]

336. Glucuronate transport in via proton symport Repaglinide Acyl-Beta-D-Glucuronide
   H+ [extracellular space] + Repaglinide Acyl-Beta-D-Glucuronide [extracellular space] -> H+ [cytosol] + Repaglinide Acyl-Beta-D-Glucuronide [cytosol]

337. beta-glucuronidase reaction product export Repaglinide
   Repaglinide [cytosol] -> Repaglinide [extracellular space]

338. Glucuronate transport in via proton symport SKF 104557 Carbamyl Glucuronide
   H+ [extracellular space] + SKF 104557 Carbamyl Glucuronide [extracellular space] -> H+ [cytosol] + SKF 104557 Carbamyl Glucuronide [cytosol]

339. beta-glucuronidase reaction product export SKF 104557  (N-Despropyl Ropinirole)
   SKF 104557 (N-Despropyl Ropinirole) [cytosol] -> SKF 104557 (N-Despropyl Ropinirole) [extracellular space]

340. Glucuronate transport in via proton symport SKF 96990 Glucuronide
   H+ [extracellular space] + SKF 96990 Glucuronide [extracellular space] -> H+ [cytosol] + SKF 96990 Glucuronide [cytosol]

341. beta-glucuronidase reaction product export SKF 96990
   SKF 96990 [cytosol] -> SKF 96990 [extracellular space]

342. Glucuronate transport in via proton symport SKF 89124 Glucuronide
   H+ [extracellular space] + SKF 89124 Glucuronide [extracellular space] -> H+ [cytosol] + SKF 89124 Glucuronide [cytosol]

343. beta-glucuronidase reaction product export Hydroxy Ropinirole
   Hydroxy Ropinirole [cytosol] -> Hydroxy Ropinirole [extracellular space]

344. Glucuronate transport in via proton symport rosuvastatin-glucuronide
   H+ [extracellular space] + rosuvastatin-glucuronide [extracellular space] -> H+ [cytosol] + rosuvastatin-glucuronide [cytosol]

345. beta-glucuronidase reaction product export rosuvastatin
   rosuvastatin [cytosol] -> rosuvastatin [extracellular space]

346. Glucuronate transport in via proton symport R-6-Hydroxywarfarin Glucuronate
   R-6-Hydroxywarfarin Glucuronate [extracellular space] + H+ [extracellular space] -> R-6-Hydroxywarfarin Glucuronate [cytosol] + H+ [cytosol]

347. beta-glucuronidase reaction product export R-6-Hydroxywarfarin
   R-6-Hydroxywarfarin [cytosol] -> R-6-Hydroxywarfarin [extracellular space]

348. Glucuronate transport in via proton symport R-7-Hydroxy Warfarin Glucuronate
   R-7-Hydroxy Warfarin Glucuronate [extracellular space] + H+ [extracellular space] -> R-7-Hydroxy Warfarin Glucuronate [cytosol] + H+ [cytosol]

349. beta-glucuronidase reaction product export R-7-Hydroxywarfarin
   R-7-Hydroxywarfarin [cytosol] -> R-7-Hydroxywarfarin [extracellular space]

350. Glucuronate transport in via proton symport R-8-Hydroxywarfarin Glucuronate
   R-8-Hydroxywarfarin Glucuronate [extracellular space] + H+ [extracellular space] -> R-8-Hydroxywarfarin Glucuronate [cytosol] + H+ [cytosol]

351. beta-glucuronidase reaction product export R-8-Hydroxywarfarin
   R-8-Hydroxywarfarin [cytosol] -> R-8-Hydroxywarfarin [extracellular space]

352. salicin transport via PEP:Pyr PTS
   Phosphoenolpyruvate [cytosol] + Salicin [extracellular space] -> Pyruvate [cytosol] + Salicin 6-phosphate [cytosol]
   Genes: unknown genes and HMPREF0293_RS02835

353. D sorbitol transport via PEPPyr PTS
   Phosphoenolpyruvate [cytosol] + D-glucitol [extracellular space] -> Pyruvate [cytosol] + D-Sorbitol 6-phosphate [cytosol]
   Genes: unknown genes and HMPREF0293_RS02835 and unknown genes

354. beta-glucuronidase reaction product export Sb-611855 (Intermediate Of M3)
   Sb-611855 (Intermediate Of M3) [cytosol] -> Sb-611855 (Intermediate Of M3) [extracellular space]

355. beta-glucuronidase reaction product export Sb_Y (Intermediate Of M4)
   Sb_Y (Intermediate Of M4) [cytosol] -> Sb_Y (Intermediate Of M4) [extracellular space]

356. Glucuronate transport in via proton symport SCH 488128
   H+ [extracellular space] + SCH 488128 [extracellular space] -> H+ [cytosol] + SCH 488128 [cytosol]

357. Glucuronate transport in via proton symport SCH 57871 Glucuronide
   H+ [extracellular space] + SCH 57871 Glucuronide [extracellular space] -> H+ [cytosol] + SCH 57871 Glucuronide [cytosol]

358. beta-glucuronidase reaction product export SCH 57871
   SCH 57871 [cytosol] -> SCH 57871 [extracellular space]

359. Glucuronate transport in via proton symport Nw 1689 Acyl Glucuronide
   H+ [extracellular space] + Nw 1689 Acyl Glucuronide [extracellular space] -> H+ [cytosol] + Nw 1689 Acyl Glucuronide [cytosol]

360. beta-glucuronidase reaction product export Nw 1689 (N-Dealkylated Safinamide)
   Nw 1689 (N-Dealkylated Safinamide) [cytosol] -> Nw 1689 (N-Dealkylated Safinamide) [extracellular space]

361. Glucuronate transport in via proton symport Sulfathiazole Glucuronide
   H+ [extracellular space] + Sulfathiazole Glucuronide [extracellular space] -> H+ [cytosol] + Sulfathiazole Glucuronide [cytosol]

362. beta-glucuronidase reaction product export Sulfathiazole
   Sulfathiazole [cytosol] -> Sulfathiazole [extracellular space]

363. Glucuronate transport in via proton symport simvastatin-acyl-glucuronide
   H+ [extracellular space] + simvastatin-acyl-glucuronide [extracellular space] -> H+ [cytosol] + simvastatin-acyl-glucuronide [cytosol]

364. Glucuronate transport in via proton symport 2-Sulfamoylacetylphenol Glucuronide
   H+ [extracellular space] + 2-Sulfamoylacetylphenol Glucuronide [extracellular space] -> H+ [cytosol] + 2-Sulfamoylacetylphenol Glucuronide [cytosol]

365. beta-glucuronidase reaction product export 2-Sulfamoylacetylphenol
   2-Sulfamoylacetylphenol [cytosol] -> 2-Sulfamoylacetylphenol [extracellular space]

366. beta-glucuronidase reaction product export simvastatin dihydroxy acid form
   simvastatin dihydroxy acid form [cytosol] -> simvastatin dihydroxy acid form [extracellular space]

367. Glucuronate transport in via proton symport SN38 glucuronide
   H+ [extracellular space] + SN38 glucuronide [extracellular space] -> H+ [cytosol] + SN38 glucuronide [cytosol]

368. beta-glucuronidase reaction product export SN-38 (active metabolite of irinotecan)
   SN-38 [cytosol] -> SN-38 [extracellular space]

369. spermidine transport via ABC system, EC 3.6.3.31
   ATP [cytosol] + H2O [cytosol] + Spermidine [extracellular space] -> ADP [cytosol] + H+ [cytosol] + phosphate [cytosol] + Spermidine [cytosol]
   Genes: HMPREF0293_RS08135 and unknown genes

370. Glucuronate transport in via proton symport Sulfinpyrazone Glucuronide
   H+ [extracellular space] + Sulfinpyrazone Glucuronide [extracellular space] -> H+ [cytosol] + Sulfinpyrazone Glucuronide [cytosol]

371. Glucuronate transport in via proton symport Sulfinpyrazone Sulfone Glucuronide
   H+ [extracellular space] + Sulfinpyrazone Sulfone Glucuronide [extracellular space] -> H+ [cytosol] + Sulfinpyrazone Sulfone Glucuronide [cytosol]

372. beta-glucuronidase reaction product export Sulfinpyrazone Sulfone
   Sulfinpyrazone Sulfone [cytosol] -> Sulfinpyrazone Sulfone [extracellular space]

373. beta-glucuronidase reaction product export Sulfinpyrazone
   Sulfinpyrazone [cytosol] -> Sulfinpyrazone [extracellular space]

374. Glucuronate transport in via proton symport Sitagliptin M3 (Ether Glucuronide Conjugate Of A Hydroxylated Derivative)
   H+ [extracellular space] + Sitagliptin M3 (Ether Glucuronide Conjugate Of A Hydroxylated Derivative) [extracellular space] -> H+ [cytosol] + Sitagliptin M3 (Ether Glucuronide Conjugate Of A Hydroxylated Derivative) [cytosol]

375. Glucuronate transport in via proton symport Sitagliptin M4 (N-Carbomyl Glucuronide Conjugate)
   H+ [extracellular space] + Sitagliptin M4 (N-Carbomyl Glucuronide Conjugate) [extracellular space] -> H+ [cytosol] + Sitagliptin M4 (N-Carbomyl Glucuronide Conjugate) [cytosol]

376. beta-glucuronidase reaction product export Sitagliptin
   Sitagliptin [cytosol] -> Sitagliptin [extracellular space]

377. succinate transport via proton symport
   H+ [extracellular space] + Succinate [extracellular space] <-> H+ [cytosol] + Succinate [cytosol]

378. sucrose transport via PEP:Pyr PTS, EC 2.7.1.69
   Phosphoenolpyruvate [cytosol] + Sucrose [extracellular space] -> Pyruvate [cytosol] + Sucrose 6-phosphate [cytosol]
   Genes: HMPREF0293_RS00740 and unknown gene and HMPREF0293_RS02835 and HMPREF0293_RS00740

379. sulfate transport via ABC system, EC 3.6.3.25
   ATP [cytosol] + H2O [cytosol] + sulfate [extracellular space] -> ADP [cytosol] + H+ [cytosol] + phosphate [cytosol] + sulfate [cytosol]
   Genes: HMPREF0293_RS02275

380. Glucuronate transport in via proton symport S-4-Hydroxywarfarin Glucuronate
   S-4-Hydroxywarfarin Glucuronate [extracellular space] + H+ [extracellular space] -> S-4-Hydroxywarfarin Glucuronate [cytosol] + H+ [cytosol]

381. beta-glucuronidase reaction product export S-4-Hydroxywarfarin
   S-4-Hydroxywarfarin [cytosol] -> S-4-Hydroxywarfarin [extracellular space]

382. Glucuronate transport in via proton symport S-6-Hydroxywarfarin Glucuronate
   S-6-Hydroxywarfarin Glucuronate [extracellular space] + H+ [extracellular space] -> S-6-Hydroxywarfarin Glucuronate [cytosol] + H+ [cytosol]

383. beta-glucuronidase reaction product export S-6-Hydroxywarfarin
   S-6-Hydroxywarfarin [cytosol] -> S-6-Hydroxywarfarin [extracellular space]

384. Glucuronate transport in via proton symport N-(2-Methyl-3-Chlorophenyl)-Anthranilic Acid
   H+ [extracellular space] + N-(2-Methyl-3-Chlorophenyl)-Anthranilic Acid [extracellular space] -> H+ [cytosol] + N-(2-Methyl-3-Chlorophenyl)-Anthranilic Acid [cytosol]

385. Glucuronate transport in via proton symport Troglitazone Glucuronide
   H+ [extracellular space] + Troglitazone Glucuronide [extracellular space] -> H+ [cytosol] + Troglitazone Glucuronide [cytosol]

386. beta-glucuronidase reaction product export Troglitazone
   Troglitazone [cytosol] -> Troglitazone [extracellular space]

387. thiamine transport via ABC system
   ATP [cytosol] + H2O [cytosol] + Thiamin [extracellular space] -> ADP [cytosol] + H+ [cytosol] + phosphate [cytosol] + Thiamin [cytosol]
   Genes: HMPREF0293_RS11820 and HMPREF0293_RS11825 and unknown gene

388. beta-glucuronidase reaction product export thiomethyl-sulphoxide-conjugate-acetaminophen
   thiomethyl-sulphoxide-conjugate-acetaminophen [cytosol] -> thiomethyl-sulphoxide-conjugate-acetaminophen [extracellular space]

389. beta-glucuronidase reaction product export Tolfenamic Acid 1A
   Tolfenamic Acid 1A [cytosol] -> Tolfenamic Acid 1A [extracellular space]

390. beta-glucuronidase reaction product export Tolfenamic Acid 1B
   Tolfenamic Acid 1B [cytosol] -> Tolfenamic Acid 1B [extracellular space]

391. beta-glucuronidase reaction product export Tolfenamic Acid 1X
   Tolfenamic Acid 1X [cytosol] -> Tolfenamic Acid 1X [extracellular space]

392. beta-glucuronidase reaction product export Tolfenamic Acid 2A
   Tolfenamic Acid 2A [cytosol] -> Tolfenamic Acid 2A [extracellular space]

393. beta-glucuronidase reaction product export Tolfenamic Acid 2
   Tolfenamic Acid 2 [cytosol] -> Tolfenamic Acid 2 [extracellular space]

394. beta-glucuronidase reaction product export Tolfenamic Acid 3
   Tolfenamic Acid 3 [cytosol] -> Tolfenamic Acid 3 [extracellular space]

395. beta-glucuronidase reaction product export Tolfenamic Acid 4
   Tolfenamic Acid 4 [cytosol] -> Tolfenamic Acid 4 [extracellular space]

396. Glucuronate transport in via proton symport N-(2-Hydroxymethyl-3-Chlorophenyl)-Anthranilic Acid
   H+ [extracellular space] + N-(2-Hydroxymethyl-3-Chlorophenyl)-Anthranilic Acid [extracellular space] -> H+ [cytosol] + N-(2-Hydroxymethyl-3-Chlorophenyl)-Anthranilic Acid [cytosol]

397. Glucuronate transport in via proton symport N-(2-Hydroxymethyl-3-Chloro-4-Hydroxyphenyl)-Anthranilic Acid
   H+ [extracellular space] + N-(2-Hydroxymethyl-3-Chloro-4-Hydroxyphenyl)-Anthranilic Acid [extracellular space] -> H+ [cytosol] + N-(2-Hydroxymethyl-3-Chloro-4-Hydroxyphenyl)-Anthranilic Acid [cytosol]

398. Glucuronate transport in via proton symport N-(2-Formyl-3-Chlorophenyl) Anthranilic Acid
   H+ [extracellular space] + N-(2-Formyl-3-Chlorophenyl) Anthranilic Acid [extracellular space] -> H+ [cytosol] + N-(2-Formyl-3-Chlorophenyl) Anthranilic Acid [cytosol]

399. Glucuronate transport in via proton symport Tolfenamic Acid M4A
   H+ [extracellular space] + Tolfenamic Acid M4A [extracellular space] -> H+ [cytosol] + Tolfenamic Acid M4A [cytosol]

400. Glucuronate transport in via proton symport N-(2-Methyl-3- Chloro-4-Hydroxyphenyl)-Anthranilic Acid
   H+ [extracellular space] + N-(2-Methyl-3- Chloro-4-Hydroxyphenyl)-Anthranilic Acid [extracellular space] -> H+ [cytosol] + N-(2-Methyl-3- Chloro-4-Hydroxyphenyl)-Anthranilic Acid [cytosol]

401. Glucuronate transport in via proton symport Tolfenamic Acid M5A
   H+ [extracellular space] + Tolfenamic Acid M5A [extracellular space] -> H+ [cytosol] + Tolfenamic Acid M5A [cytosol]

402. Glucuronate transport in via proton symport Tolfenamic Acid M5B
   H+ [extracellular space] + Tolfenamic Acid M5B [extracellular space] -> H+ [cytosol] + Tolfenamic Acid M5B [cytosol]

403. Glucuronate transport in via proton symport N-(2-Carboxy-3-Chlorophenyl)-Anthranilic Acid
   H+ [extracellular space] + N-(2-Carboxy-3-Chlorophenyl)-Anthranilic Acid [extracellular space] -> H+ [cytosol] + N-(2-Carboxy-3-Chlorophenyl)-Anthranilic Acid [cytosol]

404. Glucuronate transport in via proton symport N-(2-Methyl-3-Chloro-4-Metoxyphenyl)-Anthranilic Acid
   H+ [extracellular space] + N-(2-Methyl-3-Chloro-4-Metoxyphenyl)-Anthranilic Acid [extracellular space] -> H+ [cytosol] + N-(2-Methyl-3-Chloro-4-Metoxyphenyl)-Anthranilic Acid [cytosol]

405. beta-glucuronidase reaction product export Tolfenamic Acid
   Tolfenamic Acid [cytosol] -> Tolfenamic Acid [extracellular space]

406. Glucuronate transport in via proton symport Telmisartan Glucuronide
   H+ [extracellular space] + Telmisartan Glucuronide [extracellular space] -> H+ [cytosol] + Telmisartan Glucuronide [cytosol]

407. beta-glucuronidase reaction product export Telmisartan
   Telmisartan [cytosol] -> Telmisartan [extracellular space]

408. beta-glucuronidase reaction product export thiomethyl-conjugate-acetaminophen
   thiomethyl-conjugate-acetaminophen [cytosol] -> thiomethyl-conjugate-acetaminophen [extracellular space]

409. Glucuronate transport in via proton symport Tolcapone N-Acetyl Amino Glucuronide
   H+ [extracellular space] + Tolcapone N-Acetyl Amino Glucuronide [extracellular space] -> H+ [cytosol] + Tolcapone N-Acetyl Amino Glucuronide [cytosol]

410. beta-glucuronidase reaction product export Tolcapone N-Acetyl Amino Metabolite
   Tolcapone N-Acetyl Amino Metabolite [cytosol] -> Tolcapone N-Acetyl Amino Metabolite [extracellular space]

411. Glucuronate transport in via proton symport Tolcapone Amine Glucuronide
   H+ [extracellular space] + Tolcapone Amine Glucuronide [extracellular space] -> H+ [cytosol] + Tolcapone Amine Glucuronide [cytosol]

412. beta-glucuronidase reaction product export Tolcapone Amine Derivative
   Tolcapone Amine Derivative [cytosol] -> Tolcapone Amine Derivative [extracellular space]

413. Glucuronate transport in via proton symport Tolcapone 3-Beta-D-Glucuronide
   H+ [extracellular space] + Tolcapone 3-Beta-D-Glucuronide [extracellular space] -> H+ [cytosol] + Tolcapone 3-Beta-D-Glucuronide [cytosol]

414. beta-glucuronidase reaction product export Tolcapone?è
   Tolcapone [cytosol] -> Tolcapone [extracellular space]

415. beta-glucuronidase reaction product export Tempol Hydroxylamine
   Tempol Hydroxylamine [cytosol] -> Tempol Hydroxylamine [extracellular space]

416. Glucuronate transport in via proton symport Tempol 1-O-Glucuronide And 4-O-Glucoside
   H+ [extracellular space] + Tempol 1-O-Glucuronide And 4-O-Glucoside [extracellular space] -> H+ [cytosol] + Tempol 1-O-Glucuronide And 4-O-Glucoside [cytosol]

417. Glucuronate transport in via proton symport Tempol 4-O-Glucuronide
   H+ [extracellular space] + Tempol 4-O-Glucuronide [extracellular space] -> H+ [cytosol] + Tempol 4-O-Glucuronide [cytosol]

418. beta-glucuronidase reaction product export Tempol 4-O-Glucoside
   Tempol 4-O-Glucoside [cytosol] -> Tempol 4-O-Glucoside [extracellular space]

419. trehalose transport via PEP:Pyr PTS, EC 2.7.1.69
   Phosphoenolpyruvate [cytosol] + Trehalose [extracellular space] -> Pyruvate [cytosol] + alpha,alpha-Trehalose 6-phosphate [cytosol]
   Genes: unknown genes and HMPREF0293_RS02835 and unknown gene

420. L-tryptophan reversible transport via proton symport
   H+ [extracellular space] + L-tryptophan [extracellular space] <-> H+ [cytosol] + L-tryptophan [cytosol]
   Genes: 548478.3.509_26.peg

421. Glucuronate transport in via proton symport thiomethyl-sulphoxide-acetaminophen-glucuronide
   H+ [extracellular space] + thiomethyl-sulphoxide-acetaminophen-glucuronide [extracellular space] -> H+ [cytosol] + thiomethyl-sulphoxide-acetaminophen-glucuronide [cytosol]

422. L-tyrosine reversible transport via proton symport
   H+ [extracellular space] + L-tyrosine [extracellular space] <-> H+ [cytosol] + L-tyrosine [cytosol]
   Genes: 548478.3.509_26.peg

423. uracil transport in via proton symport
   H+ [extracellular space] + uracil [extracellular space] -> H+ [cytosol] + uracil [cytosol]
   Genes: HMPREF0293_RS04850

424. L-valine reversible transport via proton symport
   H+ [extracellular space] + L-valine [extracellular space] <-> H+ [cytosol] + L-valine [cytosol]
   Genes: HMPREF0293_RS08765

425. xanthine transport in via proton symport
   H+ [extracellular space] + Xanthine [extracellular space] -> H+ [cytosol] + Xanthine [cytosol]
   Genes: HMPREF0293_RS08330

426. D-Xylose Reversible Transport
   aldehydo-D-xylose [extracellular space] <-> aldehydo-D-xylose [cytosol]
   Genes: HMPREF0293_RS00795 and unknown gene

427. Major Facilitator (Mfs) Tcdb:2.A.18.6.3
   L-glutamate [extracellular space] + Sodium [extracellular space] -> L-glutamate [cytosol] + Sodium [cytosol]
   Genes: HMPREF0293_RS08975

428. Major Facilitator(MFS) TCDB:2.A.1.14.6
   Chloride [extracellular space] <-> Chloride [cytosol]

429. Major Facilitator (Mfs) Tcdb:2.A.18.8.1
   H+ [extracellular space] + L-serine [extracellular space] -> H+ [cytosol] + L-serine [cytosol]
   Genes: HMPREF0293_RS03660

430. Major Facilitator (Mfs) Tcdb:2.A.1.44.1
   L-serine [extracellular space] <-> L-serine [cytosol]
   Genes: 548478.3.731_11.peg

431. Copper transport via ABC system, EC 3.6.3.4
   ATP [cytosol] + Cu2+ [extracellular space] + H2O [cytosol] -> ADP [cytosol] + Cu2+ [cytosol] + H+ [cytosol] + phosphate [cytosol]
   Genes: HMPREF0293_RS00500 or WP_005392902.1 or HMPREF0293_RS06695 or HMPREF0293_RS10845 or HMPREF0293_RS10120

432. Copper export via ATPase, EC 3.6.3, 3.6.3.4
   ATP [cytosol] + Cu2+ [cytosol] + H2O [cytosol] -> ADP [cytosol] + Cu2+ [extracellular space] + H+ [cytosol] + phosphate [cytosol]
   Genes: HMPREF0293_RS10120 or HMPREF0293_RS00500 or WP_005392902.1 or HMPREF0293_RS06695 or HMPREF0293_RS10845

433. Glucuronate transport in via proton symport Hesperetin 3-O-Glucuronide (Aglycone Of Hesperidin)
   H+ [extracellular space] + Hesperetin 3-O-Glucuronide (Aglycone Of Hesperidin) [extracellular space] -> H+ [cytosol] + Hesperetin 3-O-Glucuronide (Aglycone Of Hesperidin) [cytosol]

434. beta-glucuronidase reaction product export Hesperetin 3-O-Glucuronide (Aglycone Of Hesperidin)
   Hesperetin 3-O-Glucuronide (Aglycone Of Hesperidin) [cytosol] -> Hesperetin 3-O-Glucuronide (Aglycone Of Hesperidin) [extracellular space]

435. Glucuronate transport in via proton symport Hesperetin 7-O-Glucuronide (Aglycone Of Hesperidin)
   H+ [extracellular space] + Hesperetin 7-O-Glucuronide (Aglycone Of Hesperidin) [extracellular space] -> H+ [cytosol] + Hesperetin 7-O-Glucuronide (Aglycone Of Hesperidin) [cytosol]

436. beta-glucuronidase reaction product export Hesperetin 7-O-Glucuronide (Aglycone Of Hesperidin)
   Hesperetin 7-O-Glucuronide (Aglycone Of Hesperidin) [cytosol] -> Hesperetin 7-O-Glucuronide (Aglycone Of Hesperidin) [extracellular space]

437. magnesium transport via ABC system, EC 3.6.3.2
   ATP [cytosol] + H2O [cytosol] + magnesium [extracellular space] -> ADP [cytosol] + H+ [cytosol] + magnesium [cytosol] + phosphate [cytosol]

438. magnesium transport in/out via permease (no H+)
   magnesium [cytosol] <-> magnesium [extracellular space]
   Genes: WP_005391966.1 or (WP_005395933.1 or HMPREF0293_RS11015)

439. D-ribose transport out via ABC system
   ATP [cytosol] + H2O [cytosol] + D-ribose [cytosol] -> ADP [cytosol] + H+ [cytosol] + phosphate [cytosol] + D-ribose [extracellular space]
   Genes: unknown genes and HMPREF0293_RS01040 and unknown gene

440. D-ribose transport via ABC system, EC 3.6.3.17
   ATP [cytosol] + H2O [cytosol] + D-ribose [extracellular space] -> ADP [cytosol] + H+ [cytosol] + phosphate [cytosol] + D-ribose [cytosol]
   Genes: unknown genes and HMPREF0293_RS01040 and unknown gene

441. Glucuronate transport in via proton symport N-(2-Methyl-3-Chloro-5-Hydroxyphenyl)-Anthranilic Acid
   H+ [extracellular space] + N-(2-Methyl-3-Chloro-5-Hydroxyphenyl)-Anthranilic Acid [extracellular space] -> H+ [cytosol] + N-(2-Methyl-3-Chloro-5-Hydroxyphenyl)-Anthranilic Acid [cytosol]

442. beta-glucuronidase reaction product export N-(2-Methyl-3-Chloro-5-Hydroxyphenyl)-Anthranilic Acid
   N-(2-Methyl-3-Chloro-5-Hydroxyphenyl)-Anthranilic Acid [cytosol] -> N-(2-Methyl-3-Chloro-5-Hydroxyphenyl)-Anthranilic Acid [extracellular space]

Subsystem: Transport, extracellular